pyrimidine salvage pathway

Organism: Citrullus lanatus subsp. vulgaris cv. Charleston Gray
Source: WatermelonCyc enzyme list, placed on PMN pathways by enzyme name (computationally predicted pathway/genome database)

Reactions in order:
1. uridine + H2O => D-ribofuranose + uracil (EC 3.2.2.3; URIDINE-NUCLEOSIDASE-RXN)
   enzyme: uridine nucleosidase, encoded by CLCG04G009950
   follows step 3
2. 5-phospho-α-D-ribose 1-diphosphate + uracil => diphosphate + UMP (EC 2.4.2.9; URACIL-PRIBOSYLTRANS-RXN)
   enzyme: uracil phosphoribosyltransferase, encoded by CLCG04G007800, CLCG05G011890, CLCG09G021610
3. UMP + H2O => uridine + phosphate (EC 3.1.3.5; RXNQT-4150)
   no enzyme is linked to this step in the database
   follows step 4
4. uridine + GTP => H+ + UMP + GDP (EC 2.7.1.48; URKI-RXN)
   no enzyme is linked to this step in the database

Genes (4): CLCG04G009950, CLCG04G007800, CLCG05G011890, CLCG09G021610

Identifier: PWYQT-4445
Pathway class: Pyrimidine Nucleotide Biosynthesis
Linked pathways: 5-phospho-α-D-ribose 1-diphosphate -> PRPP biosynthesis; UMP -> UMP biosynthesis I

Summary (from the reference record of this pathway):
General background: Pyrimidine nucleotide are essential compounds required in a plethora of metabolic events that ensure normal growth, development and reproduction of plants [PMID 16669783]. As true for the nucleotides fabricated in the superpathway of purine nucleotides de novo biosynthesis I pyrimidines are produced in a energy consuming biosynthetic pathway (see UMP biosynthesis), hence plants have developed ways to recycle nucleosides and components in metabolic low-cost pathways such as in the pyrimidine salvage pathway (this pathway). It appears that a tight correlation exists in plants which connects pyrimidine de novo biosynthesis and salvage pathway in a coordinately regulated manner [PMID 15820655]. When cells are at rest the demand for nucleotides can be generally satisfied by reusing preformed nucleosides and bases through the corresponding salvage pathways. It has also been reported that in time of high requisition such as germination, pollen tube growth, flowering, and seed set the salvage pathway appears to be the preferred source for nucleotide production during the first few hours which only later on switches over to the de novo biosynthesis of pyrimidine nucleotides [PMID 14977572]. About the pathway: Uridine 5'-monophosphate (UMP) is the end product of the de novo biosynthesis. UMP can be recycled via two compounds involved in pyrimidine metabolism, i.e. the base uracil and the nucleoside uridine. Uracil is the only base that can be directly reused whereas pyrimidine nucleosides such as uridine and cytidine are restored to their corresponding nucleotides UMP and CMP, respectively [PMID 5075284]. The only enzyme that has been functionally characterized in the Arabidopsis pathway is the bi-functional uridine kinase/ uracil phosphoribosyltransferase (AtUK/UPRT1). The uridine kinase activity was found in the N-terminal region of the gene whereas the uracil phosphoribosyltransferase activity was located in the C-terminal region. The molecular function of UK, i.e. catalyzing the formation of uridine 5'-monophosphate (UMP) from uridine and adenine 5'-triphosphate (ATP) and UPRT, i.e. catalyzing the formation of UMP from uracil and phosphoribosyl-α-1-pyrophosphate (PRPP), respectively was confirmed in mutants and double mutants of E. coli [PMID 17143579]. It has been shown that certain enzymes involved in salvage pathways e.g. uracil phosphoribosyltransferase (UPRT) exist in small gene families in plants with the isoforms being differentially expressed either in the cytosol or plastids [PMID 15806101] [PMID 14593172]. The two other enzymes of the Arabidopsis pyrimidine salvage pathway, i.e. the pyrimidin specific 5'-nucleotidase (EC 3.1.3.5) and the uridine nucleosidase (EC 3.2.2.3) have not yet been cloned and remain to be characterized.
